One subsystem of EMBL GEMs Desulfovibrio ferrireducens DSM 16995, a genome-scale metabolic model of Desulfovibrio ferrireducens DSM 16995: 96 reactions and 65 genes.
The model file names no subsystems; reactions are grouped by the subsystem or pathway that their identifiers have in BiGG, VMH, KEGG or MetaCyc, so a group may be only a fragment of its pathway.

1. 1,2 diacylglycerol transport via flipping (periplasm to cytoplasm, n-C14:0)
   1,2-Diacyl-sn-glycerol (ditetradecanoyl, n-C14:0) [periplasm] → 1,2-Diacyl-sn-glycerol (ditetradecanoyl, n-C14:0) [cytosol]

2. 2-Acyl-sn-glycero-3-phosphoglycerol (n-C14:0) transporter via facilitated diffusion (periplasm)
   2-Acyl-sn-glycero-3-phosphoglycerol (n-C14:0) [periplasm] → 2-Acyl-sn-glycero-3-phosphoglycerol (n-C14:0) [cytosol]

3. 3OXOADPt LPAREN pp RPAREN
   H+ [periplasm] + 3-Oxoadipate [periplasm] ⇌ H+ [cytosol] + 3-Oxoadipate [cytosol]

4. 4 hydroxyphenylacetate transport in via proton symport periplasm
   H+ [periplasm] + 4-Hydroxyphenylacetate [periplasm] → H+ [cytosol] + 4-Hydroxyphenylacetate [cytosol]
   Genes: WP_092161610.1

5. N-Acetyl-D-glucosamine transport via PEP:Pyr PTS  (periplasm)
   Phosphoenolpyruvate [cytosol] + N-Acetyl-D-glucosamine [periplasm] → N-Acetyl-D-glucosamine 6-phosphate [cytosol] + Pyruvate [cytosol]
   Genes: WP_092157378.1 and WP_092157380.1 and WP_092157382.1

6. D-alanyl-D-alanine (DalaDala) transport via ABC system (periplasm)
   ATP [cytosol] + H2O [cytosol] + D-Alanyl-D-alanine [periplasm] → ADP [cytosol] + D-Alanyl-D-alanine [cytosol] + H+ [cytosol] + Phosphate [cytosol]
   Genes: (WP_092160393.1 and WP_092161047.1 and WP_092161963.1 and WP_092161968.1 and WP_092162521.1) or (WP_092160393.1 and WP_092161047.1 and WP_092161963.1 and WP_092162520.1 and WP_092162521.1) or (WP_092160393.1 and WP_092161963.1 and WP_092161968.1 and WP_092162521.1 and WP_092162523.1)

7. Arsenite transporter via sodium antiport (periplasm)
   Arsenite [cytosol] + Sodium [periplasm] → Sodium [cytosol] + Arsenite [periplasm]
   Genes: WP_092163250.1

8. L-asparate transport via proton symport (3 H) (periplasm)
   L-Aspartate [periplasm] + 3 H+ [periplasm] → L-Aspartate [cytosol] + 3 H+ [cytosol]
   Genes: WP_092158901.1

9. L-aspartate transport in via proton symport (periplasm)
   L-Aspartate [periplasm] + H+ [periplasm] → L-Aspartate [cytosol] + H+ [cytosol]
   Genes: WP_092158440.1

10. Butyrate transport via sodium symport (periplasm)
   Butyrate (n-C4:0) [periplasm] + Sodium [periplasm] → Butyrate (n-C4:0) [cytosol] + Sodium [cytosol]

11. Benzoate transport in via proton symport (periplasm)
   H+ [periplasm] + Benzoate [periplasm] → H+ [cytosol] + Benzoate [cytosol]
   Genes: WP_092160335.1

12. Calcium transport via ABC system (periplasm), EC 3.6.3.8
   ATP [cytosol] + H2O [cytosol] + Calcium [periplasm] → ADP [cytosol] + Calcium [cytosol] + H+ [cytosol] + Phosphate [cytosol]
   Genes: WP_092159788.1

13. L-Cysteinylglycine (Cys-Gly) transport via ABC system (periplasm)
   ATP [cytosol] + H2O [cytosol] + Cys-Gly [periplasm] → ADP [cytosol] + Cys-Gly [cytosol] + H+ [cytosol] + Phosphate [cytosol]
   Genes: (WP_092160393.1 and WP_092161047.1 and WP_092161963.1 and WP_092161968.1 and WP_092162521.1) or (WP_092160393.1 and WP_092161047.1 and WP_092161963.1 and WP_092162520.1 and WP_092162521.1) or (WP_092160393.1 and WP_092161963.1 and WP_092161968.1 and WP_092162521.1 and WP_092162523.1)

14. Choline transport via proton symport (periplasm)
   Choline [periplasm] + H+ [periplasm] → Choline [cytosol] + H+ [cytosol]
   Genes: WP_092159448.1

15. Chitobiose transport via PEP:Pyr PTS (periplasm)
   Phosphoenolpyruvate [cytosol] + N,N'-diacetylchitobiose [periplasm] → Diacetylchitobiose-6-phosphate [cytosol] + Pyruvate [cytosol]
   Genes: WP_092157378.1

16. CO2 transporter via diffusion (periplasm)
   CO2 [periplasm] ⇌ CO2 [cytosol]
   Genes: none (spontaneous)

17. D-alanine transport in via proton symport (periplasm)
   D-Alanine [periplasm] + H+ [periplasm] → D-Alanine [cytosol] + H+ [cytosol]

18. Ethanol reversible transport via diffusion (periplasm)
   Ethanol [periplasm] ⇌ Ethanol [cytosol]
   Genes: none (spontaneous)

19. Fatty-acid--CoA ligase (isovalerate transport via vectoral Co-A coupling)
   ATP [cytosol] + CoA [cytosol] + H+ [periplasm] + 3-Methylbutanoic acid [periplasm] → AMP [cytosol] + H+ [cytosol] + Diphosphate [cytosol] + Isovaleryl-CoA [cytosol]

20. Enterochelin transport2 via ABC system periplasm
   ATP [cytosol] + Enterochelin [cytosol] + H2O [cytosol] → ADP [cytosol] + H+ [cytosol] + Phosphate [cytosol] + Enterochelin [periplasm]
   Genes: WP_092162973.1

21. Fumarate transport via proton symport (3 H) (periplasm)
   Fumarate [periplasm] + 3 H+ [periplasm] → Fumarate [cytosol] + 3 H+ [cytosol]
   Genes: WP_092158901.1

22. Succinate:fumarate antiporter (periplasm)
   Succinate [cytosol] + Fumarate [periplasm] ⇌ Fumarate [cytosol] + Succinate [periplasm]
   Genes: WP_092158901.1

23. Succintate transport via proton symport (3 H) (periplasm)
   3 H+ [periplasm] + Succinate [periplasm] → 3 H+ [cytosol] + Succinate [cytosol]
   Genes: WP_092158901.1

24. D-glucose transport via ABC system (periplasm), EC 3.6.3.17
   ATP [cytosol] + H2O [cytosol] + D-Glucose [periplasm] → ADP [cytosol] + D-Glucose [cytosol] + H+ [cytosol] + Phosphate [cytosol]
   Genes: WP_092162857.1 and WP_092162858.1 and WP_092162859.1 and WP_092162995.1

25. D-glucose transport in via proton symport (periplasm)
   D-Glucose [periplasm] + H+ [periplasm] → D-Glucose [cytosol] + H+ [cytosol]
   Genes: WP_092162452.1

26. L-glutamine transport via ABC system (periplasm), EC 3.6.3.21
   ATP [cytosol] + H2O [cytosol] + L-Glutamine [periplasm] → ADP [cytosol] + L-Glutamine [cytosol] + H+ [cytosol] + Phosphate [cytosol]
   Genes: (WP_092158907.1 and WP_092162477.1) or (WP_092158907.1 and WP_092158909.1 and WP_092158911.1)

27. 4-aminobutyrate/glutamate antiport (periplasm)
   4-Aminobutanoate [cytosol] + L-Glutamate [periplasm] ⇌ L-Glutamate [cytosol] + 4-Aminobutanoate [periplasm]
   Genes: WP_092158068.1 or WP_092162246.1

28. L-glutamate transport via proton symport, reversible (periplasm)
   L-Glutamate [periplasm] + H+ [periplasm] ⇌ L-Glutamate [cytosol] + H+ [cytosol]
   Genes: WP_092158440.1

29. Glycerol-3-phosphate : phosphate antiporter (periplasm)
   Phosphate [cytosol] + Glycerol 3-phosphate [periplasm] → Glycerol 3-phosphate [cytosol] + Phosphate [periplasm]

30. Glycolate transport via proton symport, reversible (periplasm)
   Glycolate [periplasm] + H+ [periplasm] ⇌ Glycolate [cytosol] + H+ [cytosol]
   Genes: WP_092160773.1

31. Glycerol transport via channel (periplasm)
   Glycerol [cytosol] ⇌ Glycerol [periplasm]
   Genes: none (spontaneous)

32. Guanine transport in via proton symport (periplasm)
   Guanine [periplasm] + H+ [periplasm] → Guanine [cytosol] + H+ [cytosol]
   Genes: WP_092161078.1

33. Bicarbonate transport (Na/HCO3 cotransport periplasme)
   Sodium [periplasm] + Bicarbonate [periplasm] → Bicarbonate [cytosol] + Sodium [cytosol]
   Genes: WP_092159477.1

34. H2O transport via diffusion (periplasm)
   H2O [periplasm] ⇌ H2O [cytosol]
   Genes: none (spontaneous)

35. Hexanoate transport via proton symport, reversible (periplasm)
   H+ [periplasm] + Hexanoate (n-C6:0) [periplasm] ⇌ H+ [cytosol] + Hexanoate (n-C6:0) [cytosol]

36. Hypoxanthine transport in via proton symport (periplasm)
   H+ [periplasm] + Hypoxanthine [periplasm] → H+ [cytosol] + Hypoxanthine [cytosol]
   Genes: WP_092161078.1

37. L-isoleucine transport via ABC system (periplasm)
   ATP [cytosol] + H2O [cytosol] + L-Isoleucine [periplasm] → ADP [cytosol] + H+ [cytosol] + L-Isoleucine [cytosol] + Phosphate [cytosol]
   Genes: (WP_092157538.1 and WP_092157540.1 and WP_092157544.1 and WP_092159014.1 and WP_092159018.1) or (WP_092157538.1 and WP_092159014.1 and WP_092159016.1 and WP_092159018.1 and WP_092159020.1) or (WP_092157538.1 and WP_092159016.1 and WP_092159018.1 and WP_092159020.1 and WP_092162829.1) or (WP_092157540.1 and WP_092157544.1 and WP_092159014.1 and WP_092159018.1 and WP_092161099.1) or (WP_092159012.1 and WP_092159014.1 and WP_092159723.1 and WP_092162831.1 and WP_092162832.1)

38. KDO(2)-lipid IV A transport via ABC system (periplasm)
   ATP [cytosol] + H2O [cytosol] + KDO(2)-lipid IV(A) [cytosol] → ADP [cytosol] + H+ [cytosol] + Phosphate [cytosol] + KDO(2)-lipid IV(A) [periplasm]
   Genes: WP_092158358.1 or WP_092161557.1 or WP_092162973.1

39. L-alanyl-D-glutamate transport in via proton symport (periplasm)
   L-alanine-D-glutamate [periplasm] + H+ [periplasm] → L-alanine-D-glutamate [cytosol] + H+ [cytosol]
   Genes: WP_092161773.1

40. L-alanyl-L-glutamate transport in via proton symport (periplasm)
   L-alanine-L-glutamate [periplasm] + H+ [periplasm] → L-alanine-L-glutamate [cytosol] + H+ [cytosol]
   Genes: WP_092161773.1

41. L-leucine transport via ABC system (periplasm)
   ATP [cytosol] + H2O [cytosol] + L-Leucine [periplasm] → ADP [cytosol] + H+ [cytosol] + L-Leucine [cytosol] + Phosphate [cytosol]
   Genes: (WP_092157538.1 and WP_092157540.1 and WP_092157544.1 and WP_092159014.1 and WP_092159018.1) or (WP_092157538.1 and WP_092159014.1 and WP_092159016.1 and WP_092159018.1 and WP_092159020.1) or (WP_092157538.1 and WP_092159016.1 and WP_092159018.1 and WP_092159020.1 and WP_092162829.1) or (WP_092157540.1 and WP_092157544.1 and WP_092159014.1 and WP_092159018.1 and WP_092161099.1) or (WP_092157540.1 and WP_092159014.1 and WP_092159018.1 and WP_092159020.1 and WP_092161099.1) or (WP_092159012.1 and WP_092159014.1 and WP_092159723.1 and WP_092162831.1 and WP_092162832.1)

42. Malate transport via proton symport (3 H) (periplasm)
   3 H+ [periplasm] + L-Malate [periplasm] → 3 H+ [cytosol] + L-Malate [cytosol]
   Genes: WP_092158901.1

43. Methanol reversible transport via diffusion (periplasm)
   Methanol [periplasm] ⇌ Methanol [cytosol]
   Genes: none (spontaneous)

44. Nitrogen exchange, diffusion (periplasm)
   Nitrogen [periplasm] ⇌ Nitrogen [cytosol]

45. Ammonium transport out via K+ antiport (periplasm)
   Potassium [cytosol] + Ammonium [periplasm] → Ammonium [cytosol] + Potassium [periplasm]
   Genes: WP_092158579.1

46. Oxalate:Formate antiporter (periplasm)
   Formate [cytosol] + Oxalate [periplasm] ⇌ Oxalate [cytosol] + Formate [periplasm]
   Genes: WP_092161974.1

47. Phosphatidate transport via ABC system (n-C12:0, periplasm)
   ATP [cytosol] + H2O [cytosol] + 1,2-didodecanoyl-sn-glycerol 3-phosphate [cytosol] → ADP [cytosol] + H+ [cytosol] + Phosphate [cytosol] + 1,2-didodecanoyl-sn-glycerol 3-phosphate [periplasm]
   Genes: WP_092158358.1 or WP_092161557.1 or WP_092162973.1

48. Phosphatidate transport via ABC system (n-C14:0, periplasm)
   ATP [cytosol] + H2O [cytosol] + 1,2-ditetradecanoyl-sn-glycerol 3-phosphate [cytosol] → ADP [cytosol] + H+ [cytosol] + Phosphate [cytosol] + 1,2-ditetradecanoyl-sn-glycerol 3-phosphate [periplasm]
   Genes: WP_092158358.1 or WP_092161557.1 or WP_092162973.1

49. Phosphatidate transport via ABC system (n-C14:1, periplasm)
   ATP [cytosol] + H2O [cytosol] + 1,2-ditetradec-7-enoyl-sn-glycerol 3-phosphate [cytosol] → ADP [cytosol] + H+ [cytosol] + Phosphate [cytosol] + 1,2-ditetradec-7-enoyl-sn-glycerol 3-phosphate [periplasm]
   Genes: WP_092158358.1 or WP_092161557.1 or WP_092162973.1

50. Phosphatidate transport via ABC system (n-C16:0, periplasm)
   ATP [cytosol] + H2O [cytosol] + 1,2-dihexadecanoyl-sn-glycerol 3-phosphate [cytosol] → ADP [cytosol] + H+ [cytosol] + Phosphate [cytosol] + 1,2-dihexadecanoyl-sn-glycerol 3-phosphate [periplasm]
   Genes: WP_092158358.1 or WP_092161557.1 or WP_092162973.1

51. Phosphatidate transport via ABC system (n-C16:1, periplasm)
   ATP [cytosol] + H2O [cytosol] + 1,2-dihexadec-9-enoyl-sn-glycerol 3-phosphate [cytosol] → ADP [cytosol] + H+ [cytosol] + Phosphate [cytosol] + 1,2-dihexadec-9-enoyl-sn-glycerol 3-phosphate [periplasm]
   Genes: WP_092158358.1 or WP_092161557.1 or WP_092162973.1

52. Phosphatidate transport via ABC system (n-C18:0, periplasm)
   ATP [cytosol] + H2O [cytosol] + 1,2-dioctadecanoyl-sn-glycerol 3-phosphate [cytosol] → ADP [cytosol] + H+ [cytosol] + Phosphate [cytosol] + 1,2-dioctadecanoyl-sn-glycerol 3-phosphate [periplasm]
   Genes: WP_092158358.1 or WP_092161557.1 or WP_092162973.1

53. Phosphatidate transport via ABC system (n-C18:1, periplasm)
   ATP [cytosol] + H2O [cytosol] + 1,2-dioctadec-11-enoyl-sn-glycerol 3-phosphate [cytosol] → ADP [cytosol] + H+ [cytosol] + Phosphate [cytosol] + 1,2-dioctadec-11-enoyl-sn-glycerol 3-phosphate [periplasm]
   Genes: WP_092158358.1 or WP_092161557.1 or WP_092162973.1

54. Phosphatidylethanolamine transport via ABC system (n-C12:0, periplasm)
   ATP [cytosol] + H2O [cytosol] + Phosphatidylethanolamine (didodecanoyl, n-C12:0) [cytosol] → ADP [cytosol] + H+ [cytosol] + Phosphate [cytosol] + Phosphatidylethanolamine (didodecanoyl, n-C12:0) [periplasm]
   Genes: WP_092158358.1 or WP_092161557.1 or WP_092162973.1

55. Phosphatidylethanolamine transport via ABC system (n-C14:0, periplasm)
   ATP [cytosol] + H2O [cytosol] + Phosphatidylethanolamine (ditetradecanoyl, n-C14:0) [cytosol] → ADP [cytosol] + H+ [cytosol] + Phosphate [cytosol] + Phosphatidylethanolamine (ditetradecanoyl, n-C14:0) [periplasm]
   Genes: WP_092158358.1 or WP_092161557.1 or WP_092162973.1

56. Phosphatidylethanolamine transport via ABC system (n-C14:1, periplasm)
   ATP [cytosol] + H2O [cytosol] + Phosphatidylethanolamine (ditetradec-7-enoyl, n-C14:1) [cytosol] → ADP [cytosol] + H+ [cytosol] + Phosphate [cytosol] + Phosphatidylethanolamine (ditetradec-7-enoyl, n-C14:1) [periplasm]
   Genes: WP_092158358.1 or WP_092161557.1 or WP_092162973.1

57. Phosphatidylethanolamine transport via ABC system (n-C16:0, periplasm)
   ATP [cytosol] + H2O [cytosol] + Phosphatidylethanolamine (dihexadecanoyl, n-C16:0) [cytosol] → ADP [cytosol] + H+ [cytosol] + Phosphate [cytosol] + Phosphatidylethanolamine (dihexadecanoyl, n-C16:0) [periplasm]
   Genes: WP_092158358.1 or WP_092161557.1 or WP_092162973.1

58. Phosphatidylethanolamine transport via ABC system (n-C16:1, periplasm)
   ATP [cytosol] + H2O [cytosol] + Phosphatidylethanolamine (dihexadec-9enoyl, n-C16:1) [cytosol] → ADP [cytosol] + H+ [cytosol] + Phosphate [cytosol] + Phosphatidylethanolamine (dihexadec-9enoyl, n-C16:1) [periplasm]
   Genes: WP_092158358.1 or WP_092161557.1 or WP_092162973.1

59. Phosphatidylethanolamine transport via ABC system (n-C18:0, periplasm)
   ATP [cytosol] + H2O [cytosol] + Phosphatidylethanolamine (dioctadecanoyl, n-C18:0) [cytosol] → ADP [cytosol] + H+ [cytosol] + Phosphate [cytosol] + Phosphatidylethanolamine (dioctadecanoyl, n-C18:0) [periplasm]
   Genes: WP_092158358.1 or WP_092161557.1 or WP_092162973.1

60. Phosphatidylethanolamine transport via ABC system (n-C18:1, periplasm)
   ATP [cytosol] + H2O [cytosol] + Phosphatidylethanolamine (dioctadec-11-enoyl, n-C18:1) [cytosol] → ADP [cytosol] + H+ [cytosol] + Phosphate [cytosol] + Phosphatidylethanolamine (dioctadec-11-enoyl, n-C18:1) [periplasm]
   Genes: WP_092158358.1 or WP_092161557.1 or WP_092162973.1

61. Phosphatidylglycerol transport via ABC system (n-C12:0, periplasm)
   ATP [cytosol] + H2O [cytosol] + Phosphatidylglycerol (didodecanoyl, n-C12:0) [cytosol] → ADP [cytosol] + H+ [cytosol] + Phosphate [cytosol] + Phosphatidylglycerol (didodecanoyl, n-C12:0) [periplasm]
   Genes: WP_092158358.1 or WP_092161557.1 or WP_092162973.1

62. Phosphatidylglycerol transport via ABC system (n-C14:0, periplasm)
   ATP [cytosol] + H2O [cytosol] + Phosphatidylglycerol (ditetradecanoyl, n-C14:0) [cytosol] → ADP [cytosol] + H+ [cytosol] + Phosphate [cytosol] + Phosphatidylglycerol (ditetradecanoyl, n-C14:0) [periplasm]
   Genes: WP_092158358.1 or WP_092161557.1 or WP_092162973.1

63. Phosphatidylglycerol transport via ABC system (n-C14:1, periplasm)
   ATP [cytosol] + H2O [cytosol] + Phosphatidylglycerol (ditetradec-7-enoyl, n-C14:1) [cytosol] → ADP [cytosol] + H+ [cytosol] + Phosphate [cytosol] + Phosphatidylglycerol (ditetradec-7-enoyl, n-C14:1) [periplasm]
   Genes: WP_092158358.1 or WP_092161557.1 or WP_092162973.1

64. Phosphatidylglycerol transport via ABC system (n-C16:0, periplasm)
   ATP [cytosol] + H2O [cytosol] + Phosphatidylglycerol (dihexadecanoyl, n-C16:0) [cytosol] → ADP [cytosol] + H+ [cytosol] + Phosphate [cytosol] + Phosphatidylglycerol (dihexadecanoyl, n-C16:0) [periplasm]
   Genes: WP_092158358.1 or WP_092161557.1 or WP_092162973.1

65. Phosphatidylglycerol transport via ABC system (n-C16:1, periplasm)
   ATP [cytosol] + H2O [cytosol] + Phosphatidylglycerol (dihexadec-9-enoyl, n-C16:1) [cytosol] → ADP [cytosol] + H+ [cytosol] + Phosphate [cytosol] + Phosphatidylglycerol (dihexadec-9-enoyl, n-C16:1) [periplasm]
   Genes: WP_092158358.1 or WP_092161557.1 or WP_092162973.1

66. Phosphatidylglycerol transport via ABC system (n-C18:0, periplasm)
   ATP [cytosol] + H2O [cytosol] + Phosphatidylglycerol (dioctadecanoyl, n-C18:0) [cytosol] → ADP [cytosol] + H+ [cytosol] + Phosphate [cytosol] + Phosphatidylglycerol (dioctadecanoyl, n-C18:0) [periplasm]
   Genes: WP_092158358.1 or WP_092161557.1 or WP_092162973.1

67. Phosphatidylglycerol transport via ABC system (n-C18:1, periplasm)
   ATP [cytosol] + H2O [cytosol] + Phosphatidylglycerol (dioctadec-11-enoyl, n-C18:1) [cytosol] → ADP [cytosol] + H+ [cytosol] + Phosphate [cytosol] + Phosphatidylglycerol (dioctadec-11-enoyl, n-C18:1) [periplasm]
   Genes: WP_092158358.1 or WP_092161557.1 or WP_092162973.1

68. Phosphatidylglycerophosphate transport via ABC system (n-C12:0, periplasm)
   ATP [cytosol] + H2O [cytosol] + Phosphatidylglycerophosphate (didodecanoyl, n-C12:0) [cytosol] → ADP [cytosol] + H+ [cytosol] + Phosphate [cytosol] + Phosphatidylglycerophosphate (didodecanoyl, n-C12:0) [periplasm]
   Genes: WP_092158358.1 or WP_092161557.1 or WP_092162973.1

69. Phosphatidylglycerophosphate transport via ABC system (n-C14:0, periplasm)
   ATP [cytosol] + H2O [cytosol] + Phosphatidylglycerophosphate (ditetradecanoyl, n-C14:0) [cytosol] → ADP [cytosol] + H+ [cytosol] + Phosphate [cytosol] + Phosphatidylglycerophosphate (ditetradecanoyl, n-C14:0) [periplasm]
   Genes: WP_092158358.1 or WP_092161557.1 or WP_092162973.1

70. Phosphatidylglycerophosphate transport via ABC system (n-C14:1, periplasm)
   ATP [cytosol] + H2O [cytosol] + Phosphatidylglycerophosphate (ditetradec-7-enoyl, n-C14:1) [cytosol] → ADP [cytosol] + H+ [cytosol] + Phosphate [cytosol] + Phosphatidylglycerophosphate (ditetradec-7-enoyl, n-C14:1) [periplasm]
   Genes: WP_092158358.1 or WP_092161557.1 or WP_092162973.1

71. Phosphatidylglycerophosphate transport via ABC system (n-C16:0, periplasm)
   ATP [cytosol] + H2O [cytosol] + Phosphatidylglycerophosphate (dihexadecanoyl, n-C16:0) [cytosol] → ADP [cytosol] + H+ [cytosol] + Phosphate [cytosol] + Phosphatidylglycerophosphate (dihexadecanoyl, n-C16:0) [periplasm]
   Genes: WP_092158358.1 or WP_092161557.1 or WP_092162973.1

72. Phosphatidylglycerophosphate transport via ABC system (n-C16:1, periplasm)
   ATP [cytosol] + H2O [cytosol] + Phosphatidylglycerophosphate (dihexadec-9-enoyl, n-C16:1) [cytosol] → ADP [cytosol] + H+ [cytosol] + Phosphate [cytosol] + Phosphatidylglycerophosphate (dihexadec-9-enoyl, n-C16:1) [periplasm]
   Genes: WP_092158358.1 or WP_092161557.1 or WP_092162973.1

73. Phosphatidylglycerophosphate transport via ABC system (n-C18:0, periplasm)
   ATP [cytosol] + H2O [cytosol] + Phosphatidylglycerophosphate (dioctadecanoyl, n-C18:0) [cytosol] → ADP [cytosol] + H+ [cytosol] + Phosphate [cytosol] + Phosphatidylglycerophosphate (dioctadecanoyl, n-C18:0) [periplasm]
   Genes: WP_092158358.1 or WP_092161557.1 or WP_092162973.1

74. Phosphatidylglycerophosphate transport via ABC system (n-C18:1, periplasm)
   ATP [cytosol] + H2O [cytosol] + Phosphatidylglycerophosphate (dioctadec-11-enoyl, n-C18:1) [cytosol] → ADP [cytosol] + H+ [cytosol] + Phosphate [cytosol] + Phosphatidylglycerophosphate (dioctadec-11-enoyl, n-C18:1) [periplasm]
   Genes: WP_092158358.1 or WP_092161557.1 or WP_092162973.1

75. Protoheme transport via ABC system (periplasm), EC 3.6.3.41
   ATP [cytosol] + H2O [cytosol] + Protoheme [cytosol] → ADP [cytosol] + H+ [cytosol] + Phosphate [cytosol] + Protoheme [periplasm]
   Genes: WP_092160910.1 and WP_092161116.1 and WP_092161118.1

76. Phosphate transport in via three Na+ symporter (periplasm)
   3 Sodium [periplasm] + Phosphate [periplasm] → 3 Sodium [cytosol] + Phosphate [cytosol]
   Genes: WP_092160858.1

77. Na+/Propionate symporter (periplasm)
   Sodium [periplasm] + Propionate (n-C3:0) [periplasm] → Sodium [cytosol] + Propionate (n-C3:0) [cytosol]

78. Propanol transport in via proton symport (periplasm)
   H+ [periplasm] + 1-Propanol [periplasm] → H+ [cytosol] + 1-Propanol [cytosol]

79. L-Prolinylglycine (Pro-Gly) transport via ABC system (periplasm)
   ATP [cytosol] + H2O [cytosol] + L-Prolinylglycine [periplasm] → ADP [cytosol] + H+ [cytosol] + Phosphate [cytosol] + L-Prolinylglycine [cytosol]
   Genes: (WP_092160393.1 and WP_092161047.1 and WP_092161963.1 and WP_092161968.1 and WP_092162521.1) or (WP_092160393.1 and WP_092161047.1 and WP_092161963.1 and WP_092162520.1 and WP_092162521.1) or (WP_092160393.1 and WP_092161963.1 and WP_092161968.1 and WP_092162521.1 and WP_092162523.1)

80. D Tartrate facilitated transport periplasm
   D-tartrate [periplasm] ⇌ D-tartrate [cytosol]

81. D-tartrate transport via proton symport (3 H) (periplasm)
   3 H+ [periplasm] + D-tartrate [periplasm] → 3 H+ [cytosol] + D-tartrate [cytosol]
   Genes: WP_092158901.1

82. L-threonine transport via ABC system (periplasm)
   ATP [cytosol] + H2O [cytosol] + L-Threonine [periplasm] → ADP [cytosol] + H+ [cytosol] + Phosphate [cytosol] + L-Threonine [cytosol]
   Genes: (WP_092157538.1 and WP_092157540.1 and WP_092157544.1 and WP_092159014.1 and WP_092159018.1) or (WP_092157538.1 and WP_092159014.1 and WP_092159016.1 and WP_092159018.1 and WP_092159020.1) or (WP_092157540.1 and WP_092157544.1 and WP_092159014.1 and WP_092159018.1 and WP_092161099.1)

83. L-threonine reversible transport via proton symport (periplasm)
   H+ [periplasm] + L-Threonine [periplasm] ⇌ H+ [cytosol] + L-Threonine [cytosol]

84. L-tyrosine reversible transport via proton symport (periplasm)
   H+ [periplasm] + L-Tyrosine [periplasm] ⇌ H+ [cytosol] + L-Tyrosine [cytosol]
   Genes: WP_092161860.1

85. L-valine transport via ABC system (periplasm)
   ATP [cytosol] + H2O [cytosol] + L-Valine [periplasm] → ADP [cytosol] + H+ [cytosol] + Phosphate [cytosol] + L-Valine [cytosol]
   Genes: (WP_092157538.1 and WP_092157540.1 and WP_092157544.1 and WP_092159014.1 and WP_092159018.1) or (WP_092157538.1 and WP_092159014.1 and WP_092159016.1 and WP_092159018.1 and WP_092159020.1) or (WP_092157538.1 and WP_092159016.1 and WP_092159018.1 and WP_092159020.1 and WP_092162829.1) or (WP_092157540.1 and WP_092157544.1 and WP_092159014.1 and WP_092159018.1 and WP_092161099.1) or (WP_092159012.1 and WP_092159014.1 and WP_092159723.1 and WP_092162831.1 and WP_092162832.1)

86. L-arginine transport via ABC system (periplasm), EC 3.6.3.21
   ATP [cytosol] + H2O [cytosol] + L-Arginine [periplasm] → ADP [cytosol] + L-Arginine [cytosol] + H+ [cytosol] + Phosphate [cytosol]
   Genes: WP_092158907.1 and WP_092162477.1

87. L-arginine transport out via proton antiport (cytoplasm to periplasm)
   L-Arginine [cytosol] + H+ [periplasm] → H+ [cytosol] + L-Arginine [periplasm]
   Genes: WP_092160802.1

88. Arsenate reversible transport via symport (periplasm)
   H+ [periplasm] + Arsenate [periplasm] ⇌ Arsenate [cytosol] + H+ [cytosol]

89. Arsenate transporter via sodium antiport (periplasm)
   Arsenate [cytosol] + Sodium [periplasm] → Sodium [cytosol] + Arsenate [periplasm]
   Genes: WP_092163250.1

90. Lysine/Cadaverine antiporter (periplasm)
   1,5-Diaminopentane [cytosol] + H+ [periplasm] + L-Lysine [periplasm] → H+ [cytosol] + L-Lysine [cytosol] + 1,5-Diaminopentane [periplasm]
   Genes: WP_092158070.1

91. L-lysine transport out via proton antiport (cytoplasm to periplasm)
   L-Lysine [cytosol] + H+ [periplasm] → H+ [cytosol] + L-Lysine [periplasm]
   Genes: WP_092159780.1 or WP_092160802.1

92. L-lysine transport via ABC system (periplasm), EC 3.6.3.21
   ATP [cytosol] + H2O [cytosol] + L-Lysine [periplasm] → ADP [cytosol] + H+ [cytosol] + L-Lysine [cytosol] + Phosphate [cytosol]
   Genes: WP_092158907.1 and WP_092162477.1

93. L-cysteine uptake via ABC system (periplasm), EC 3.6.3.21
   ATP [cytosol] + H2O [cytosol] + L-Cysteine [periplasm] → ADP [cytosol] + L-Cysteine [cytosol] + H+ [cytosol] + Phosphate [cytosol]
   Genes: WP_092162394.1 and WP_092162477.1 and WP_092162897.1

94. L-cysteine export via facilitated transport
   L-Cysteine [cytosol] → L-Cysteine [periplasm]
   Genes: WP_092159566.1 or WP_092162772.1

95. Indole transport via proton symport, irreversible (periplasm)
   H+ [cytosol] + Indole [cytosol] → H+ [periplasm] + Indole [periplasm]
   Genes: WP_092159083.1 or WP_092162993.1 or (WP_092162796.1 and WP_092162993.1)

96. Indole transport via proton symport, reversible (periplasm)
   H+ [periplasm] + Indole [periplasm] ⇌ H+ [cytosol] + Indole [cytosol]

Genes: WP_092161610.1, WP_092157378.1, WP_092157380.1, WP_092157382.1, WP_092160393.1, WP_092161047.1, WP_092161963.1, WP_092161968.1, WP_092162521.1, WP_092162520.1, WP_092162523.1, WP_092158907.1, WP_092162477.1, WP_092160802.1, WP_092163250.1, WP_092158901.1, WP_092158440.1, WP_092160335.1, WP_092159788.1, WP_092158070.1, WP_092159448.1, WP_092162394.1, WP_092162897.1, WP_092159566.1, WP_092162772.1, WP_092162973.1, WP_092162857.1, WP_092162858.1, WP_092162859.1, WP_092162995.1, WP_092162452.1, WP_092158909.1, WP_092158911.1, WP_092158068.1, WP_092162246.1, WP_092160773.1, WP_092161078.1, WP_092159477.1, WP_092157538.1, WP_092157540.1, WP_092157544.1, WP_092159014.1, WP_092159018.1, WP_092159016.1, WP_092159020.1, WP_092162829.1, WP_092161099.1, WP_092159012.1, WP_092159723.1, WP_092162831.1, WP_092162832.1, WP_092159083.1, WP_092162993.1, WP_092162796.1, WP_092158358.1, WP_092161557.1, WP_092161773.1, WP_092159780.1, WP_092158579.1, WP_092161974.1, WP_092160910.1, WP_092161116.1, WP_092161118.1, WP_092160858.1, WP_092161860.1

Subsystem: Transport, Inner Membrane